Organism: Phormidium tenue NIES-30. Proteins placed by automatic annotation (unreviewed entries).

Sub-pathway: pyridoxal 5'-phosphate from pyridoxine 5'-phosphate
Step 1 of 1: pyridoxal 5'-phosphate synthase (EC 1.4.3.5). Genes: pdxH (NIES30_12200, A0A1U7J509)
  pyridoxine 5'-phosphate + O2 = pyridoxal 5'-phosphate + H2O2 [RHEA:15149]
  pyridoxamine 5'-phosphate + O2 + H2O = pyridoxal 5'-phosphate + H2O2 + NH4(+) [RHEA:15817]

Pathway: pyridoxal 5'-phosphate salvage (cofactor metabolism) in Phormidium tenue NIES-30.
